S-adenosyl-L-methionine biosynthesis in Flavobacterium akiainvivens

Class: Amino-acid biosynthesis. Proteins placed by automatic annotation (unreviewed entries).

Sub-pathway: S-adenosyl-L-methionine from L-methionine
Step 1 of 1: methionine adenosyltransferase (EC 2.5.1.6). Genes: metK (AM493_10025, A0A0M9VIE6)
  L-methionine + ATP + H2O = S-adenosyl-L-methionine + phosphate + diphosphate [RHEA:21080]
